Organism: Quercus lobata
Source: MapMan bin assignment (PLAZA 5.0)

Genes assigned to this bin (2):
- LOC115994204 (eukaryotic translation initiation factor 3 subunit D-like)
- LOC115994446 (eukaryotic translation initiation factor 3 subunit D-like)

MapMan bin: Protein biosynthesis > translation initiation > Pre-Initiation Complex (PIC) module > eIF3 mRNA-to-PIC binding complex > component eIF3d
Identifier: 17.4.1.3.4
Parent bin: Protein biosynthesis > translation initiation > Pre-Initiation Complex (PIC) module > eIF3 mRNA-to-PIC binding complex
